Glycerophospholipid metabolism in Corynebacterium falsenii

Class: Membrane lipid metabolism. Proteins placed by automatic annotation (unreviewed entries).

Member: glycerol-3-phosphate dehydrogenase [NAD(P)(+)] (EC 1.1.1.94); glycerol-3-phosphate dehydrogenase (NAD(+)) (EC 1.1.1.8). Genes: gpsA (D3M95_06260, A0A418Q704)
  sn-glycerol 3-phosphate + NAD(+) = dihydroxyacetone phosphate + NADH + H(+) [RHEA:11092]
  sn-glycerol 3-phosphate + NADP(+) = dihydroxyacetone phosphate + NADPH + H(+) [RHEA:11096]
